MapMan bin: Polyamine metabolism > polyamine degradation > copper-containing amine oxidase (CuAO)
Species: Solanum tuberosum
Database: MapMan bin assignment (PLAZA 5.0)
Identifier: 8.5.1
Parent bin: Polyamine metabolism > polyamine degradation

Genes assigned to this bin (6):
LOC102578904, LOC102581835, LOC102583802, LOC102591556, LOC102600413, LOC102605322
